EMBL GEMs Treponema caldarium DSM 7334, a genome-scale metabolic model of Treponema caldarium DSM 7334: subsystems with one or two reactions
The model file names no subsystems; reactions are grouped by the subsystem or pathway that their identifiers have in BiGG, VMH, KEGG or MetaCyc, so a group may be only a fragment of its pathway.

Pentose and glucuronate interconversions
1. Alpha-N-arabinofuranosidase (ABFA)
   2 H2O + Alpha-L-Arabinan (3 subunits) -> 3 L-Arabinose  (extracellular space)
   Genes: WP_013969438.1

Aminosugars metabolism
1. Phosphoacetylglucosamine mutase (ACGAMPM), EC 5.4.2.3
   N-Acetyl-D-glucosamine 6-phosphate <-> N-Acetyl-D-glucosamine 1-phosphate  (cytosol)

Carbohydrate Metabolism
1. Acetolactate decarboxylase (ACLDC), EC 4.1.1.5
   (S)-2-Acetolactate + H+ -> CO2 + R Acetoin  (cytosol)
   Genes: WP_083819915.1

Propanoate metabolism
1. Acetyl-CoA synthase (propionate) (ACS2), EC 6.2.1.17
   ATP + CoA + Propionate (n-C3:0) -> AMP + Propanoyl-CoA + Diphosphate  (cytosol)
   Genes: WP_013969715.1

Pyruvate Met
1. Acylphosphatase (2) (ACYP_2), EC 3.6.1.7
   Acetyl phosphate + H2O -> Acetate + H+ + Phosphate  (cytosol)
   Genes: WP_013967948.1

Nucleotides
1. Adenylate kinase (d form) (ADKd)
   DAMP + DATP <-> 2 DADP  (cytosol)
   Genes: WP_013969397.1

Thiamine metabolism
1. 4 amino 5 hydroxymethyl 2 methylpyrimidine synthetase (AHMMPS)
   5-amino-1-(5-phospho-D-ribosyl)imidazole + 2 H+ -> 4-Amino-5-hydroxymethyl-2-methylpyrimidine + Glycolaldehyde + Phosphate  (cytosol)
2. Thiaminase (TMN), EC 3.5.99.2
   H2O + Thiamin -> 4-Amino-5-hydroxymethyl-2-methylpyrimidine + 4-Methyl-5-(2-hydroxyethyl)-thiazole + H+  (cytosol)

IMP Biosynthesis
1. Phosphoribosylaminoimidazole carboxylase (AIRCr), EC 4.1.1.21
   5-amino-1-(5-phospho-D-ribosyl)imidazole + CO2 <-> 5-amino-1-(5-phospho-D-ribosyl)imidazole-4-carboxylate + H+  (cytosol)
   Genes: WP_013969847.1 and WP_013969848.1

Stickland Reaction
1. D-alanine transaminase (ALATA_D), EC 2.6.1.21
   2-Oxoglutarate + D-Alanine <-> D-Glutamate + Pyruvate  (cytosol)
   Genes: WP_013968666.1

Glycerolipid metabolism
1. Alcohol dehydrogenase  glycerol  NADP (ALCD19y), EC 1.1.1.72
   D-Glyceraldehyde + H+ + NADPH -> Glycerol + NADP+  (cytosol)
   Genes: WP_013968206.1
2. D-Glyceraldehyde dehydrogenase (GLYALDDr), EC 1.2.1.3
   D-Glyceraldehyde + H2O + NAD+ -> (R)-Glycerate + 2 H+ + NADH  (cytosol)
   Genes: WP_013969910.1

1 2 Propanediol Catabolism
1. Alcohol dehydrogenase Propanal (ALCD3ir), EC 1.1.1.202
   H+ + NADH + Propanal <-> NAD+ + 1-Propanol  (cytosol)
   Genes: WP_013969503.1
2. Methylmalonate-semialdehyde dehydrogenase (propanol) (MMSAD2), EC 1.2.1.87
   CoA + NAD+ + Propanal <-> H+ + NADH + Propanoyl-CoA  (cytosol)

Redox Metabolism
1. Aldehyde dehydrogenase  formaldehyde  NAD (ALDD1), EC 1.2.1.46
   Formaldehyde + H2O + NAD+ -> Formate + 2 H+ + NADH  (cytosol)
   Genes: WP_013969910.1

Tryptophan metabolism
1. Aldehyde dehydrogenase (indole-3-acetaldehyde, NAD) (ALDD20x), EC 1.2.1.3
   H2O + NAD+ + Indole 3 acetaldehyde -> 2 H+ + NADH + Indole 3 acetate  (cytosol)
2. Tryptophan transaminase (TRPTA), EC 2.6.1.27
   2-Oxoglutarate + L-Tryptophan <-> L-Glutamate + Indolepyruvate  (cytosol)
   Genes: WP_013968778.1 or WP_013969385.1

Glycine, serine and threonine metabolism
1. Betaine-aldehyde dehydrogenase (BETALDHx), EC 1.2.1.8
   Betaine aldehyde + H2O + NAD+ -> Glycine betaine + 2 H+ + NADH  (cytosol)
   Genes: WP_013969910.1
2. Glycine-cleavage complex (GCCa), EC 1.4.4.2
   Glycine + H+ + Lipoylprotein -> CO2 + S Aminomethyldihydrolipoylprotein  (cytosol)

Alternate Carbon and Nitrogen source, Amines and Polyamines Metabolism
1. Betaine-aldehyde dehydrogenase (BETALDHy), EC 1.2.1.8
   Betaine aldehyde + H2O + NADP+ -> Glycine betaine + 2 H+ + NADPH  (cytosol)
   Genes: WP_013969910.1

Aromatic Compound degradation
1. Benzoylsuccinyl-CoA thiolase (BSCT)
   CoA + 4 H+ + O-Succinylbenzoyl-CoA <-> Succinyl-CoA + Benzoyl-CoA  (cytosol)
2. Succinyl:benzoate CoA transferase (SUCBZT1)
   4 H+ + Succinyl-CoA + Benzoate <-> Succinate + Benzoyl-CoA  (cytosol)

Cellulose Metabolism
1. Cellobiose phosphorylase (CEPA), EC 2.4.1.20
   Phosphate + Cellobiose <-> D-Glucose 1-phosphate + D-Glucose  (cytosol)
   Genes: WP_013967832.1

Other function
1. Choline dehydrogenase  FAD dependent (CHOLD2), EC 1.1.99.1
   Choline + FAD -> Betaine aldehyde + FADH2  (cytosol)
   Genes: WP_013967499.1

Riboflavin metabolism
1. GTP cyclohydrolase II (GTPCII)
   GTP + 3 H2O -> Formate + 2 H+ + Diphosphate + 2 5 Diamino 6 hydroxy 4 5 phosphoribosylamino pyrimidine  (cytosol)
   Genes: WP_013967649.1
2. Diaminohydroxyphosphoribosylaminopyrimidine deaminase (DHPPDA)
   H+ + H2O + 2 5 Diamino 6 hydroxy 4 5 phosphoribosylamino pyrimidine -> 5-Amino-6-(5'-phosphoribosylamino)uracil + Ammonium  (cytosol)
   Genes: WP_013967647.1

Aromatic Compounds Degradation, B Ketoadipate pathway
1. Dehydroshikimate dehydratase (DHSKDH), EC 4.2.1.118
   3-Dehydroshikimate -> H2O + 3,4-Dihydroxybenzoate  (cytosol)

Pyrimidine catabolism
1. Dihydrouracil dehydrogenase (NADP) (DURAD), EC 1.3.1.2
   5,6-dihydrouracil + NADP+ <-> H+ + NADPH + Uracil  (cytosol)
   Genes: WP_013969376.1

Fatty Acid Degradation
1. Fatty acid  CoA ligase  tetradecanoate (FACOAL140)
   ATP + CoA + Tetradecanoate (n-C14:0) -> AMP + Diphosphate + Tetradecanoyl-CoA (n-C14:0CoA)  (cytosol)
   Genes: WP_013969818.1

Phosphate and sulfur
1. FMN dependent monooxygenase  taurine (FDMO4_1)
   O2 + Taurine + Flavin mononucleotide reduced -> FMN + H+ + H2O + Sulfite + Aminoacetaldehyde  (cytosol)

One carbon pool by folate
1. Glycine cleavage complex (GCCb), EC 2.1.2.10
   5,6,7,8-Tetrahydrofolate + S Aminomethyldihydrolipoylprotein -> 5,10-Methylenetetrahydrofolate + Ammonium + Dihydrolipolprotein  (cytosol)
   Genes: WP_041396242.1

Glucan Metabolism
1. Glucan hydrolysis by beta-1,4- and beta-1,3 glucosidase (GLS)
   3 H2O + Beta-1,3/1,4-glucan (Barley, n=4, Glc beta1->3,4 Glc) -> 4 D-Glucose  (cytosol)
   Genes: WP_013968073.1 or WP_013968289.1
2. Glucan hydrolysis by beta-1,4- and beta-1,3 glucosidase (GLS2)
   5 H2O + Beta-1,3/1,4-glucan (Barley, n=6, Glc beta1->3,4 Glc) -> 6 D-Glucose  (cytosol)
   Genes: WP_013968073.1 or WP_013968289.1

Glyoxylate Metabolism
1. Glycerate kinase (GLYCK), EC 2.7.1.31
   ATP + (R)-Glycerate -> 3-Phospho-D-glycerate + ADP + H+  (cytosol)
   Genes: WP_013967730.1

Glycogen Metabolism
1. Glycogen hydrolysis by samylases (GLYCOe)
   1124 H2O + Glycogen (n=1500 repeat units) (glc alpha 1,4/6 glc) -> 750 D-Glucose + 375 Maltose  (extracellular space)
   Genes: WP_013967570.1

Calvin cycle/Pentose phosphate pathway
1. Glyoxalase I; Ni-dependent (GLYOX_1), EC 4.4.1.5
   (R)-S-Lactoylglutathione <-> Reduced glutathione + Methylglyoxal  (cytosol)

Glutathione metabolism
1. Glutathione peridoxase (GTHPi), EC 1.11.1.9
   2 Reduced glutathione + Hydrogen peroxide -> Oxidized glutathione + 2 H2O  (cytosol)
   Genes: WP_013968703.1

Nitrite metabolism
1. Hydroxylamine reductase (HAMR), EC 1.7.99.1
   2 H+ + NADH + Hydroxylamine -> H2O + NAD+ + Ammonium  (cytosol)
   Genes: WP_013967513.1

Citrate cycle (TCA cycle)
1. Isocitrate dehydrogenase (NAD) (ICDHx), EC 1.1.1.41
   Isocitrate + NAD+ <-> 2-Oxoglutarate + CO2 + NADH  (cytosol)

Channel-type facilitator
1. Potassium transport out via proton antiport (Kt3r)
   Potassium [cytosol] + H+ [extracellular space] -> H+ [cytosol] + Potassium [extracellular space]
   Genes: WP_013968335.1 or WP_013968336.1

Laminarine Metabolism
1. Laminaribiase (LMN2)
   H2O + Laminaribiose -> 2 D-Glucose  (cytosol)
   Genes: WP_013968073.1
2. Laminarinase (extracellular) (LMNe)
   14 H2O + Laminarin (n=30 repeat units, beta -1,3 glc) -> 15 Laminaribiose  (extracellular space)
   Genes: WP_013968289.1

Fructose and mannose metabolism
1. Mannose 1 phosphate guanylyltransferase (MAN1PT), EC 2.7.7.13
   GTP + H+ + D-Mannose 1-phosphate -> GDP-D-mannose + Diphosphate  (cytosol)
   Genes: WP_013967986.1
2. D sorbitol dehydrogenase  D fructose producing (SBTD_D2), EC 1.1.1.15
   NAD+ + D-Sorbitol -> D-Fructose + H+ + NADH  (cytosol)
   Genes: WP_013970221.1

Inositol phosphate metabolism
1. Myo Inositol 1 phosphate synthase (MI1PS), EC 5.5.1.4
   D-Glucose 6-phosphate -> 1D-myo-Inositol 1-phosphate  (cytosol)

Nicotinate and nicotinamide metabolism
1. NAPRTase (NAPRT), EC 2.4.2.11
   H+ + Nicotinate + 5-Phospho-alpha-D-ribose 1-diphosphate -> Nicotinate D-ribonucleotide + Diphosphate  (cytosol)
   Genes: WP_013969317.1

Purine metabolism
1. Nucleoside diphosphate kinase  ATPIDP (NDPK9), EC 2.7.4.6
   ATP + IDP -> ADP + ITP  (cytosol)
   Genes: WP_013967969.1

Biomass and maintenance functions
1. Nucleoside-triphosphatase (ATP) (NTP1), EC 3.6.4.9
   ATP + H2O -> ADP + H+ + Phosphate  (cytosol)
   Genes: WP_013968259.1 or WP_013968620.1 or WP_013970114.1
2. ATP maintenance requirement (ATPM), EC 3.6.1.15, 3.6.1.3, 3.6.1.5
   ATP + H2O -> ADP + H+ + Phosphate  (cytosol)
   Genes: none (spontaneous)

Nitrate Reduction Pathway
1. Nitrite Reductase (hydroxylamine forming) (NTRIR5)
   5 H+ + Nitrite + 2 Ferredoxin (reduced form 4:2) -> H2O + 2 Ferredoxin (oxidized form 4:2) + Hydroxylamine  (cytosol)

Photorespiration/Glyoxylate Degredation
1. Oxalate decarboxylase (OXADC), EC 4.1.1.2
   H+ + Oxalate -> CO2 + Formate  (cytosol)
   Genes: WP_013970090.1

Folate biosynthesis
1. PABB, EC 2.6.1.85
   Chorismate + Ammonium -> 4-amino-4-deoxychorismate + H2O  (cytosol)

Gluconeogenesis
1. Pyruvate dehydrogenase (lipoamide) (PDHa), EC 1.2.4.1
   H+ + Pyruvate + Lipoamide -> CO2 + S-Acetyldihydrolipoamide  (cytosol)
2. Pyruvate dehydrogenase (dihydrolipoamide) reversible (PDHbr), EC 2.3.1.12
   CoA + S-Acetyldihydrolipoamide <-> Acetyl-CoA + Dihydrolipoamide  (cytosol)

TCA cycle
1. Pyruvate dehydrogenase (dihydrolipoamide dehydrogenase) reversible (PDHcr), EC 1.8.1.4
   NAD+ + Dihydrolipoamide -> H+ + NADH + Lipoamide  (cytosol)
   Genes: WP_013969159.1 or WP_013969401.1

Respiration
1. Polyphosphate kinase (PPK2r)
   ATP + Diphosphate -> ADP + Inorganic triphosphate  (cytosol)
   Genes: WP_013969966.1

Raffinose Metabolism
1. Raffinose hydrolyzing enzyme (RAFH), EC 3.2.1.26
   H2O + Raffinose -> D-Fructose + Melibiose  (cytosol)
   Genes: WP_013969011.1

PEP-dependent transporter
1. D-sorbitol transport via PEP:Pyr PTS (SBTpts)
   Phosphoenolpyruvate [cytosol] + D-Sorbitol [extracellular space] -> Pyruvate [cytosol] + D-Sorbitol 6-phosphate [cytosol]

Secondary transporters
1. D sorbitol transport in via proton symport (SBTt2)
   H+ [extracellular space] + D-Sorbitol [extracellular space] -> H+ [cytosol] + D-Sorbitol [cytosol]
   Genes: WP_013969486.1

Glycogen and sucrose metabolism
1. Sucrose phosphate synthase (SPS), EC 2.4.1.14
   D-Fructose 6-phosphate + UDPglucose -> H+ + Sucrose 6-phosphate + UDP  (cytosol)
   Genes: WP_013968565.1

Alanine, aspartate and glutamate metabolism
1. Serine-pyruvate aminotransferase (SPTc), EC 2.6.1.51
   Pyruvate + L-Serine <-> L-Alanine + Hydroxypyruvate  (cytosol)
   Genes: WP_013968789.1

SUCC transport
1. Succinate transport via ABC system (SUCCabc)
   ATP [cytosol] + H2O [cytosol] + Succinate [extracellular space] -> ADP [cytosol] + H+ [cytosol] + Phosphate [cytosol] + Succinate [cytosol]
   Genes: WP_013970006.1

FUM transport
1. Succinate:fumarate antiporter (SUCFUMt)
   Succinate [cytosol] + Fumarate [extracellular space] <-> Fumarate [cytosol] + Succinate [extracellular space]

Lipopolysaccharide biosynthesis
1. DTDP-4-dehydrorhamnose reductase (TDPDRRr), EC 1.1.1.133
   DTDP-L-rhamnose + NADP+ <-> DTDP-4-dehydro-6-deoxy-L-mannose + H+ + NADPH  (cytosol)
   Genes: WP_013968783.1

Cofactor and Prosthetic Group Metabolism
1. Hydrogen peroxide reductase (thioredoxin) (THIORDXi), EC 1.11.1.16
   Hydrogen peroxide + Reduced thioredoxin -> 2 H2O + Oxidized thioredoxin  (cytosol)
   Genes: WP_013968123.1 and WP_013969469.1

ATP-driven transport
1. L-threonine transport via ABC system (THRabc)
   ATP [cytosol] + H2O [cytosol] + L-Threonine [extracellular space] -> ADP [cytosol] + H+ [cytosol] + Phosphate [cytosol] + L-Threonine [cytosol]
   Genes: WP_013968300.1 and WP_013968301.1 and WP_013968302.1 and WP_013968303.1 and WP_013968304.1

Sulfur metabolism
1. Thiosulfate Reductase (TSULR3e), EC 2.8.1.3
   2 Reduced glutathione + Thiosulfate <-> Oxidized glutathione + Hydrogen sulfide + Sulfite  (cytosol)

Aminosugar metabolism
1. UDP-N-acetyl-D-glucosamine 2-epimerase (Hydrolysis) (UAG2EMA), EC 5.1.3.7
   H2O + UDP-N-acetyl-D-glucosamine -> N-Acetyl-D-mannosamine + H+ + UDP  (cytosol)
   Genes: WP_013967985.1 or WP_013968000.1

Nucleotides and nucleic acids
1. Uricase (URIC), EC 1.7.3.3
   2 H2O + O2 + Urate -> Allantoin + CO2 + Hydrogen peroxide  (cytosol)